AGORA2 Proteus mirabilis AOUC 001: Glyoxylate and dicarboxylate metabolism
Organism: Proteus mirabilis AOUC 001
6 reactions and 12 genes.
Reactions are grouped by the subsystem they have in other AGORA2 strains.

reaction | equation | compartment | EC | gene rule | PMID
Formate Dehydrogenase | Formate + NAD+ → CO2 + NADH | cytoplasm | 1.2.1.2 | Proteus_mirabilis_AOUC_001__.RAST.CDS.575 or Proteus_mirabilis_AOUC_001__.RAST.CDS.3925 or Proteus_mirabilis_AOUC_001__.RAST.CDS.3924 or Proteus_mirabilis_AOUC_001__.RAST.CDS.3927 or Proteus_mirabilis_AOUC_001__.RAST.CDS.3926 or Proteus_mirabilis_AOUC_001__.RAST.CDS.3923 | -
Glyoxylate synthase, reversible | CoA + H+ + L-malate ⇌ Acetyl-CoA + glyoxylate + H2O | cytoplasm | 2.3.3.9 | Proteus_mirabilis_AOUC_001__.RAST.CDS.337 | -
Glyoxylate Oxidase | glyoxylate + H2O + NAD+ → 2 H+ + NADH + oxalate(2-) | cytoplasm | - | Proteus_mirabilis_AOUC_001__.RAST.CDS.856 or Proteus_mirabilis_AOUC_001__.RAST.CDS.40 | -
Glycolate dehydrogenase (NAD) | glyoxylate + H+ + NADH → glycolate + NAD+ | cytoplasm | 1.1.1.26 | (Proteus_mirabilis_AOUC_001__.RAST.CDS.2056 or Proteus_mirabilis_AOUC_001__.RAST.CDS.1017) and (Proteus_mirabilis_AOUC_001__.RAST.CDS.2056 or Proteus_mirabilis_AOUC_001__.RAST.CDS.1017) | -
Glycolate Dehydrogenase (NADP) | glyoxylate + H+ + NADPH → glycolate + NADP+ | cytoplasm | 1.1.1.79 | (Proteus_mirabilis_AOUC_001__.RAST.CDS.2056 or Proteus_mirabilis_AOUC_001__.RAST.CDS.1017) and (Proteus_mirabilis_AOUC_001__.RAST.CDS.2056 or Proteus_mirabilis_AOUC_001__.RAST.CDS.1017) | -
Phosphoglycolate Phosphatase | 2-phosphonatoglycolate(3-) + H2O → glycolate + phosphate | cytoplasm | 3.1.3.18 | Proteus_mirabilis_AOUC_001__.RAST.CDS.4016 | -

Genes: Proteus_mirabilis_AOUC_001__.RAST.CDS.575, Proteus_mirabilis_AOUC_001__.RAST.CDS.3925, Proteus_mirabilis_AOUC_001__.RAST.CDS.3924, Proteus_mirabilis_AOUC_001__.RAST.CDS.3927, Proteus_mirabilis_AOUC_001__.RAST.CDS.3926, Proteus_mirabilis_AOUC_001__.RAST.CDS.3923, Proteus_mirabilis_AOUC_001__.RAST.CDS.856, Proteus_mirabilis_AOUC_001__.RAST.CDS.40, Proteus_mirabilis_AOUC_001__.RAST.CDS.337, Proteus_mirabilis_AOUC_001__.RAST.CDS.2056, Proteus_mirabilis_AOUC_001__.RAST.CDS.1017, Proteus_mirabilis_AOUC_001__.RAST.CDS.4016